EMBL GEMs Bacillus tuaregi Marseille P2489: Tyrosine, Tryptophan, and Phenylalanine Metabolism
Organism: Bacillus tuaregi Marseille P2489
20 reactions and 24 genes.
The model file names no subsystems; reactions are grouped by the subsystem or pathway that their identifiers have in BiGG, VMH, KEGG or MetaCyc, so a group may be only a fragment of its pathway.

1. 3-deoxy-D-arabino-heptulosonate 7-phosphate synthetase, EC 2.5.1.54
   D-Erythrose 4-phosphate + H2O + Phosphoenolpyruvate → 2-Dehydro-3-deoxy-D-arabino-heptonate 7-phosphate + Phosphate  (cytosol)
   Genes: WP_071393812.1

2. 3-dehydroquinate synthase, EC 4.2.3.4
   2-Dehydro-3-deoxy-D-arabino-heptonate 7-phosphate → 3-Dehydroquinate + Phosphate  (cytosol)
   Genes: WP_071395588.1

3. 3-dehydroquinate dehydratase, irreversible, EC 4.2.1.10
   3-Dehydroquinate → 3-Dehydroshikimate + H2O  (cytosol)
   Genes: WP_071393742.1

4. Shikimate dehydrogenase, EC 1.1.1.282
   3-Dehydroshikimate + H+ + NADPH ⇌ NADP+ + Shikimate  (cytosol)
   Genes: WP_071395840.1

5. Shikimate kinase, EC 2.7.1.71
   ATP + Shikimate → ADP + H+ + Shikimate 5-phosphate  (cytosol)
   Genes: WP_071393722.1

6. 3-phosphoshikimate 1-carboxyvinyltransferase, EC 2.5.1.19
   Phosphoenolpyruvate + Shikimate 5-phosphate ⇌ 5-O-(1-Carboxyvinyl)-3-phosphoshikimate + Phosphate  (cytosol)
   Genes: WP_071395585.1

7. Chorismate synthase, EC 4.2.3.5
   5-O-(1-Carboxyvinyl)-3-phosphoshikimate → Chorismate + Phosphate  (cytosol)
   Genes: WP_071395589.1

8. Anthranilate synthase, EC 4.1.3.27
   Chorismate + L-Glutamine → Anthranilate + L-Glutamate + H+ + Pyruvate  (cytosol)
   Genes: WP_071392756.1 or (WP_071395236.1 and WP_084786947.1)

9. Anthranilate phosphoribosyltransferase, EC 2.4.2.18
   Anthranilate + 5-Phospho-alpha-D-ribose 1-diphosphate → Diphosphate + N-(5-Phospho-D-ribosyl)anthranilate  (cytosol)
   Genes: WP_071392756.1 or WP_071395235.1

10. Phosphoribosylanthranilate isomerase (irreversible), EC 5.3.1.24
   N-(5-Phospho-D-ribosyl)anthranilate → 1-(2-Carboxyphenylamino)-1-deoxy-D-ribulose 5-phosphate  (cytosol)
   Genes: WP_071395233.1

11. Indole-3-glycerol-phosphate synthase, EC 4.1.1.48
   1-(2-Carboxyphenylamino)-1-deoxy-D-ribulose 5-phosphate + H+ → C'-(3-Indolyl)-glycerol 3-phosphate + CO2 + H2O  (cytosol)
   Genes: WP_071395234.1

12. Tryptophan synthase (indoleglycerol phosphate), EC 4.2.1.20
   C'-(3-Indolyl)-glycerol 3-phosphate + L-Serine → Glyceraldehyde 3-phosphate + H2O + L-Tryptophan  (cytosol)
   Genes: WP_071395231.1 and WP_071395232.1

13. Tryptophanase (L-tryptophan), EC 4.1.99.1
   H2O + L-Tryptophan ⇌ Indole + Ammonium + Pyruvate  (cytosol)
   Genes: WP_071394424.1

14. Tryptophan synthase (indole), EC 4.2.1.20
   Indole + L-Serine → H2O + L-Tryptophan  (cytosol)
   Genes: WP_071395232.1

15. Tryptophan synthase (indoleglycerol phosphate), EC 4.2.1.20
   C'-(3-Indolyl)-glycerol 3-phosphate → Glyceraldehyde 3-phosphate + Indole  (cytosol)
   Genes: WP_071395231.1

16. Phenylalanine transaminase, EC 2.6.1.9
   2-Oxoglutarate + L-Phenylalanine ⇌ L-Glutamate + Phenylpyruvate  (cytosol)
   Genes: WP_071393601.1 or WP_071394380.1 or WP_071395587.1 or WP_071396206.1 or WP_071396517.1

17. Tyrosine transaminase, EC 2.6.1.1, 2.6.1.5, 2.6.1.57
   2-Oxoglutarate + L-Tyrosine ⇌ 3-(4-Hydroxyphenyl)pyruvate + L-Glutamate  (cytosol)
   Genes: WP_071393601.1 or WP_071395587.1 or WP_071396206.1 or WP_071396517.1

18. Chorismate mutase, EC 5.4.99.5
   Chorismate → Prephenate  (cytosol)
   Genes: WP_071393812.1 or WP_071395900.1

19. Prephenate dehydrogenase, EC 1.3.1.12
   NAD+ + Prephenate → 3-(4-Hydroxyphenyl)pyruvate + CO2 + NADH  (cytosol)
   Genes: WP_071395586.1

20. Prephenate dehydratase, EC 4.2.1.91
   H+ + Prephenate → CO2 + H2O + Phenylpyruvate  (cytosol)
   Genes: WP_071395899.1